C5-Branched dibasic acid metabolism - Rhodobacter xanthinilyticus
KEGG pathway rhp00660
Organism: Rhodobacter xanthinilyticus (Prokaryotes > Bacteria > Alphaproteobacteria > Rhodobacter)
Projected from a reference pathway through KEGG orthologs, so not all of it need apply to this organism.
Class: Metabolism > Carbohydrate metabolism

Isoleucine biosynthesis, pyruvate => 2-oxobutanoate (module M00535, partly present):
1. Pyruvate => (R)-2-Methylmalate. Reaction R07399. No gene is listed for this step.
2. (R)-2-Methylmalate <=> 2-Methylmaleate. (R)-2-Methylmalate <=> 2-Methylmaleate + H2O (R03896, EC 4.2.1.35). Catalysed by 3-isopropylmalate/(R)-2-methylmalate dehydratase large subunit: LPB142_01240; 3-isopropylmalate/(R)-2-methylmalate dehydratase small subunit: LPB142_01245.
3. 2-Methylmaleate <=> D-erythro-3-Methylmalate. 2-Methylmaleate + H2O <=> D-erythro-3-Methylmalate (R03898, EC 4.2.1.35). Catalysed by 3-isopropylmalate/(R)-2-methylmalate dehydratase large subunit: LPB142_01240; 3-isopropylmalate/(R)-2-methylmalate dehydratase small subunit: LPB142_01245.
4. D-erythro-3-Methylmalate <=> 2-Oxobutanoate. 2-Oxobutanoate + CO2 + NADH + H+ <=> D-erythro-3-Methylmalate + NAD+ (R00994, EC 1.1.1.85). Catalysed by 3-isopropylmalate dehydrogenase: LPB142_01260.

Further reactions:
  Pyruvate => (S)-2-Acetolactate. (S)-2-Acetolactate + CO2 <=> 2 Pyruvate (R00226, EC 2.2.1.6). Catalysed by acetolactate synthase I/II/III large subunit: LPB142_06360; acetolactate synthase I/III small subunit: LPB142_06355.
  Propanoyl-CoA + Glyoxylate <=> L-erythro-3-Methylmalyl-CoA (R00934, EC 4.1.3.24). Catalysed by malyl-CoA/(S)-citramalyl-CoA lyase: LPB142_02980.
  L-erythro-3-Methylmalyl-CoA <=> 2-Methylfumaryl-CoA. L-erythro-3-Methylmalyl-CoA <=> 2-Methylfumaryl-CoA + H2O (R05076, EC 4.2.1.148). Catalysed by 2-methylfumaryl-CoA hydratase: LPB142_03430.
  Itaconate <=> Itaconyl-CoA. ATP + Itaconate + CoA <=> ADP + Orthophosphate + Itaconyl-CoA (R02404, EC 6.2.1.5). Catalysed by succinyl-CoA synthetase alpha subunit: LPB142_03385; succinyl-CoA synthetase beta subunit: LPB142_03395.
  (3S)-Citramalyl-CoA <=> Pyruvate. (3S)-Citramalyl-CoA <=> Acetyl-CoA + Pyruvate (R00237, EC 4.1.3.25). Catalysed by malyl-CoA/(S)-citramalyl-CoA lyase: LPB142_02980.

Compounds on the reference map, across all species:
Pyruvate; Acetyl-CoA; L-Glutamate; 2-Oxoglutarate; Acetate; Glyoxylate; Propanoyl-CoA; 2-Oxobutanoate; cis-Aconitate; Itaconate; Itaconyl-CoA; 4-Methylene-L-glutamate; (R)-Acetoin; (3S)-Citramalyl-CoA; 4-Methylene-L-glutamine; Mesaconate; 2-Methylmaleate; trans-Aconitate; (R)-2-Methylmalate; (S)-2-Methylmalate; 2-Hydroxyglutarate; Propanoyl phosphate; L-threo-3-Methylaspartate; (S)-2-Acetolactate; L-erythro-3-Methylmalyl-CoA; 2-Methylfumaryl-CoA; L-threo-3-Methylmalate; Methyloxaloacetate; D-threo-3-Methylmalate; D-erythro-3-Methylmalate; Parapyruvate; 4-Hydroxy-4-methylglutamate; 4-Methylene-2-oxoglutarate; 4-Methyl-L-glutamate; 2-Hydroxyparaconate

Related pathways:
  Glycolysis / Gluconeogenesis; Citrate cycle (TCA cycle); Alanine, aspartate and glutamate metabolism; Valine, leucine and isoleucine biosynthesis; Pyruvate metabolism; Propanoate metabolism; Nicotinate and nicotinamide metabolism
